Pathway: Riboflavin metabolism - Bacillus cytotoxicus
KEGG pathway bcy00740
Organism: Bacillus cytotoxicus (Prokaryotes > Bacteria > Bacilli > Bacillus)
Projected from a reference pathway through KEGG orthologs, so not all of it need apply to this organism.
Class: Metabolism > Metabolism of cofactors and vitamins

## Riboflavin biosynthesis, plants and bacteria, GTP => riboflavin/FMN/FAD (module M00125, complete in this genome)
1) GTP => 2,5-Diamino-6-(5-phospho-D-ribosylamino)pyrimidin-4(3H)-one. GTP + 4 H2O <=> Formate + 2,5-Diamino-6-(5-phospho-D-ribosylamino)pyrimidin-4(3H)-one + 2 Orthophosphate (R00425, EC 3.5.4.25). Catalysed by 3,4-dihydroxy 2-butanone 4-phosphate synthase / GTP cyclohydrolase II: Bcer98_2810.
2) 2,5-Diamino-6-(5-phospho-D-ribosylamino)pyrimidin-4(3H)-one => 5-Amino-6-(5'-phosphoribosylamino)uracil. 2,5-Diamino-6-(5-phospho-D-ribosylamino)pyrimidin-4(3H)-one + H2O <=> 5-Amino-6-(5'-phosphoribosylamino)uracil + Ammonia (R03459, EC 3.5.4.26). Catalysed by diaminohydroxyphosphoribosylaminopyrimidine deaminase / 5-amino-6-(5-phosphoribosylamino)uracil reductase: Bcer98_2808.
3) 5-Amino-6-(5'-phosphoribosylamino)uracil => 5-Amino-6-(5'-phospho-D-ribitylamino)uracil. 5-Amino-6-(5'-phospho-D-ribitylamino)uracil + NADP+ <=> 5-Amino-6-(5'-phosphoribosylamino)uracil + NADPH + H+ (R03458, EC 1.1.1.193). Catalysed by diaminohydroxyphosphoribosylaminopyrimidine deaminase / 5-amino-6-(5-phosphoribosylamino)uracil reductase: Bcer98_2808.
4) 5-Amino-6-(5'-phospho-D-ribitylamino)uracil => 5-Amino-6-(1-D-ribitylamino)uracil. 5-Amino-6-(5'-phospho-D-ribitylamino)uracil + H2O <=> 5-Amino-6-(1-D-ribitylamino)uracil + Orthophosphate (R07280, EC 3.1.3.104). Catalysed by 5-amino-6-(5-phospho-D-ribitylamino)uracil phosphatase: Bcer98_0883.
5) New starting compound: D-Ribulose 5-phosphate => L-3,4-Dihydroxybutan-2-one 4-phosphate. D-Ribulose 5-phosphate <=> L-3,4-Dihydroxybutan-2-one 4-phosphate + Formate (R07281, EC 4.1.99.12). Catalysed by 3,4-dihydroxy 2-butanone 4-phosphate synthase / GTP cyclohydrolase II: Bcer98_2810.
6) 5-Amino-6-(1-D-ribitylamino)uracil + L-3,4-Dihydroxybutan-2-one 4-phosphate => 6,7-Dimethyl-8-(D-ribityl)lumazine. 5-Amino-6-(1-D-ribitylamino)uracil + L-3,4-Dihydroxybutan-2-one 4-phosphate <=> 6,7-Dimethyl-8-(D-ribityl)lumazine + 2 H2O + Orthophosphate (R04457, EC 2.5.1.78). Catalysed by 6,7-dimethyl-8-ribityllumazine synthase: Bcer98_2811.
7) 6,7-Dimethyl-8-(D-ribityl)lumazine => Riboflavin. 2 6,7-Dimethyl-8-(D-ribityl)lumazine <=> Riboflavin + 5-Amino-6-(1-D-ribitylamino)uracil (R00066, EC 2.5.1.9). Catalysed by riboflavin synthase: Bcer98_2809.
8) Riboflavin => FMN. ATP + Riboflavin <=> ADP + FMN (R00549, EC 2.7.1.26). Catalysed by riboflavin kinase / FMN adenylyltransferase: Bcer98_0968, Bcer98_2461.
9) FMN => FAD. ATP + FMN <=> Diphosphate + FAD (R00161, EC 2.7.7.2). Catalysed by riboflavin kinase / FMN adenylyltransferase: Bcer98_0968, Bcer98_2461.

## Further reactions
FMN => Reduced FMN. Reduced FMN + NADP+ <=> FMN + NADPH + H+ (R05706, EC 1.5.1.38). Catalysed by FMN reductase (NADPH): Bcer98_1336.
Dimethylallyl diphosphate => Dimethylallyl phosphate. Dimethylallyl diphosphate + H2O <=> Dimethylallyl phosphate + Orthophosphate (R12896, EC 3.6.1.-). Catalysed by ADP-ribose diphosphatase: Bcer98_2793.
Prenol => Dimethylallyl phosphate. Prenol + ATP <=> Dimethylallyl phosphate + ADP (R12897, EC 2.7.1.-). Catalysed by hydroxyethylthiazole kinase: Bcer98_0363.

## Compounds on the reference map, across all species
FAD; GTP; FMN; D-Ribulose 5-phosphate; Dimethylallyl diphosphate; Riboflavin; Ribitol; Reduced riboflavin; 5-Amino-6-(5'-phosphoribosylamino)uracil; 2,5-Diamino-6-(5-phospho-D-ribosylamino)pyrimidin-4(3H)-one; FADH2; Prenol; Lumichrome; Reduced FMN; Dimethylbenzimidazole; 6,7-Dimethyl-8-(D-ribityl)lumazine; 5-Amino-6-(5'-phospho-D-ribitylamino)uracil; 5-Amino-6-(1-D-ribitylamino)uracil; 7-Hydroxy-6-methyl-8-ribityllumazine; L-3,4-Dihydroxybutan-2-one 4-phosphate; 2-Amino-5-formylamino-6-(5-phospho-D-ribosylamino)pyrimidin-4(3H)-one; 2,5-Diamino-6-(5-phospho-D-ribitylamino)pyrimidin-4(3H)-one; Dimethylallyl phosphate; Prenylated FMNH2

## Modules complete in this genome
Riboflavin biosynthesis, plants and bacteria, GTP => riboflavin/FMN/FAD (M00125)

## Related pathways
Pentose phosphate pathway; Pentose and glucuronate interconversions; Purine metabolism; Porphyrin metabolism; Terpenoid backbone biosynthesis
